L-methionine biosynthesis via de novo pathway in Knoellia remsis

Class: Amino-acid biosynthesis. Proteins placed by automatic annotation (unreviewed entries).

Sub-pathway: L-homocysteine from O-succinyl-L-homoserine
Step 1 of 1. Genes: metZ (BCF74_101170, A0A2T0V114)
  O-succinyl-L-homoserine + hydrogen sulfide = L-homocysteine + succinate [RHEA:27826]

Sub-pathway: L-homoserine from L-aspartate
Step 1 of 3: aspartate kinase (EC 2.7.2.4). Genes: BCF74_10938 (A0A2T0UNE3)
  L-aspartate + ATP = 4-phospho-L-aspartate + ADP [RHEA:23776]
Step 2 of 3: aspartate-semialdehyde dehydrogenase (EC 1.2.1.11). Genes: asd (BCF74_101107, A0A2T0V0J4)
  L-aspartate 4-semialdehyde + phosphate + NADP(+) = 4-phospho-L-aspartate + NADPH + H(+) [RHEA:24284]
Step 3 of 3: homoserine dehydrogenase (EC 1.1.1.3). Genes: BCF74_103132 (A0A2T0UYB7)
  L-homoserine + NAD(+) = L-aspartate 4-semialdehyde + NADH + H(+) [RHEA:15757]
  L-homoserine + NADP(+) = L-aspartate 4-semialdehyde + NADPH + H(+) [RHEA:15761]

Sub-pathway: L-methionine from L-homocysteine (MetH route)
Step 1 of 1: methionine synthase (EC 2.1.1.13). Genes: BCF74_12342 (A0A2T0UAH6)
  (6S)-5-methyl-5,6,7,8-tetrahydrofolate + L-homocysteine = (6S)-5,6,7,8-tetrahydrofolate + L-methionine [RHEA:11172]

Sub-pathway: O-acetyl-L-homoserine from L-homoserine
Step 1 of 1: homoserine O-acetyltransferase (EC 2.3.1.31). Genes: metXA (BCF74_12037, A0A2T0UDU1)
  L-homoserine + acetyl-CoA = O-acetyl-L-homoserine + CoA [RHEA:13701]
